Valine, leucine and isoleucine degradation - Nocardia wallacei
KEGG pathway nwl00280
Organism: Nocardia wallacei (Prokaryotes > Bacteria > Actinomycetota > Nocardia)
Genes are placed on KEGG's reference pathway by orthology. The organism may not use every step.
Class: Metabolism > Amino acid metabolism

Propanoyl-CoA metabolism, propanoyl-CoA => succinyl-CoA (module M00741, complete in this genome)
(1) Propanoyl-CoA => (S)-Methylmalonyl-CoA. ATP + Propanoyl-CoA + HCO3- <=> ADP + Orthophosphate + (S)-Methylmalonyl-CoA (R01859, EC 6.4.1.3). Catalysed by acetyl-CoA/propionyl-CoA/long-chain acyl-CoA carboxylase, biotin carboxylase, biotin carboxyl carrier protein: NWFMUON74_60540; acetyl-CoA/propionyl-CoA carboxylase carboxyl transferase subunit: NWFMUON74_51910; propionyl-CoA/long-chain acyl-CoA carboxylase carboxyl transferase subunit: NWFMUON74_60590; acyl-CoA carboxylase epsilon subunit: NWFMUON74_60580.
(2) (S)-Methylmalonyl-CoA <=> (R)-Methylmalonyl-CoA. (R)-Methylmalonyl-CoA <=> (S)-Methylmalonyl-CoA (R02765, EC 5.1.99.1). Catalysed by methylmalonyl-CoA/ethylmalonyl-CoA epimerase: NWFMUON74_59470.
(3) (R)-Methylmalonyl-CoA <=> Succinyl-CoA (R00833, EC 5.4.99.2). Catalysed by methylmalonyl-CoA mutase: NWFMUON74_35520, NWFMUON74_35530; methylmalonyl-CoA mutase, N-terminal domain: NWFMUON74_27850; methylmalonyl-CoA mutase, C-terminal domain: NWFMUON74_27860.

Leucine degradation, leucine => acetoacetate + acetyl-CoA (module M00036, partly present)
(1) L-Leucine <=> 4-Methyl-2-oxopentanoate. L-Leucine + 2-Oxoglutarate <=> 4-Methyl-2-oxopentanoate + L-Glutamate (R01090, EC 2.6.1.42). Catalysed by branched-chain amino acid aminotransferase: ilvE (NWFMUON74_49390).
(2) 4-Methyl-2-oxopentanoate + Enzyme N6-(lipoyl)lysine => [Dihydrolipoyllysine-residue (2-methylpropanoyl)transferase] S-(3-methylbutanoyl)dihydrolipoyllysine. 4-Methyl-2-oxopentanoate + Thiamin diphosphate <=> 3-Methyl-1-hydroxybutyl-ThPP + CO2 (R07601, EC 1.2.4.4). Catalysed by 2-oxoisovalerate dehydrogenase E1 component subunit alpha: NWFMUON74_60140; 2-oxoisovalerate dehydrogenase E1 component subunit beta: NWFMUON74_60150; 2-oxoisovalerate dehydrogenase E1 component: NWFMUON74_41640. Then: 3-Methyl-1-hydroxybutyl-ThPP + Enzyme N6-(lipoyl)lysine <=> [Dihydrolipoyllysine-residue (2-methylpropanoyl)transferase] S-(3-methylbutanoyl)dihydrolipoyllysine + Thiamin diphosphate (R07602, EC 1.2.4.4). Catalysed by 2-oxoisovalerate dehydrogenase E1 component subunit alpha: NWFMUON74_60140; 2-oxoisovalerate dehydrogenase E1 component subunit beta: NWFMUON74_60150; 2-oxoisovalerate dehydrogenase E1 component: NWFMUON74_41640.
(3) [Dihydrolipoyllysine-residue (2-methylpropanoyl)transferase] S-(3-methylbutanoyl)dihydrolipoyllysine => 3-Methylbutanoyl-CoA + Enzyme N6-(dihydrolipoyl)lysine. 3-Methylbutanoyl-CoA + Enzyme N6-(dihydrolipoyl)lysine <=> CoA + [Dihydrolipoyllysine-residue (2-methylpropanoyl)transferase] S-(3-methylbutanoyl)dihydrolipoyllysine (R04097, EC 2.3.1.168). Catalysed by 2-oxoisovalerate dehydrogenase E2 component (dihydrolipoyl transacylase): NWFMUON74_60160.
(4) Enzyme N6-(dihydrolipoyl)lysine => Enzyme N6-(lipoyl)lysine. Enzyme N6-(dihydrolipoyl)lysine + NAD+ <=> Enzyme N6-(lipoyl)lysine + NADH + H+ (R07618, EC 1.8.1.4). Catalysed by dihydrolipoyl dehydrogenase: NWFMUON74_52540, NWFMUON74_66880.
(5) From the product of step 3: 3-Methylbutanoyl-CoA => 3-Methylcrotonyl-CoA. 3-Methylbutanoyl-CoA + FAD <=> 3-Methylcrotonyl-CoA + FADH2 (R04095, EC 1.3.8.7). Catalysed by acyl-CoA dehydrogenase: NWFMUON74_04500, NWFMUON74_15630, NWFMUON74_28090, NWFMUON74_28140, acd_1 (NWFMUON74_35400), NWFMUON74_37710, NWFMUON74_42240, NWFMUON74_43970, NWFMUON74_51040, fadE13 (NWFMUON74_67450).
(6) 3-Methylcrotonyl-CoA => 3-Methylglutaconyl-CoA. ATP + 3-Methylcrotonyl-CoA + HCO3- <=> ADP + Orthophosphate + 3-Methylglutaconyl-CoA (R04138, EC 6.4.1.4). Catalysed by 3-methylcrotonyl-CoA carboxylase alpha subunit: NWFMUON74_64340; 3-methylcrotonyl-CoA carboxylase beta subunit: NWFMUON74_64350.
(7) 3-Methylglutaconyl-CoA <=> (S)-3-Hydroxy-3-methylglutaryl-CoA. Reaction R02085. No gene is listed for this step.
(8) (S)-3-Hydroxy-3-methylglutaryl-CoA => Acetoacetate. (S)-3-Hydroxy-3-methylglutaryl-CoA <=> Acetyl-CoA + Acetoacetate (R01360, EC 4.1.3.4). Catalysed by hydroxymethylglutaryl-CoA lyase: NWFMUON74_13120.

Further reactions
3-Methyl-2-oxobutanoic acid + Thiamin diphosphate => 2-Methyl-1-hydroxypropyl-ThPP. 3-Methyl-2-oxobutanoic acid + Thiamin diphosphate <=> 2-Methyl-1-hydroxypropyl-ThPP + CO2 (R07599, EC 1.2.4.4). Catalysed by 2-oxoisovalerate dehydrogenase E1 component subunit alpha: NWFMUON74_60140; 2-oxoisovalerate dehydrogenase E1 component subunit beta: NWFMUON74_60150; 2-oxoisovalerate dehydrogenase E1 component: NWFMUON74_41640.
2-Methyl-1-hydroxypropyl-ThPP + Enzyme N6-(lipoyl)lysine <=> [Dihydrolipoyllysine-residue (2-methylpropanoyl)transferase] S-(2-methylpropanoyl)dihydrolipoyllysine + Thiamin diphosphate (R07600, EC 1.2.4.4). Catalysed by 2-oxoisovalerate dehydrogenase E1 component subunit alpha: NWFMUON74_60140; 2-oxoisovalerate dehydrogenase E1 component subunit beta: NWFMUON74_60150; 2-oxoisovalerate dehydrogenase E1 component: NWFMUON74_41640.
(S)-3-Methyl-2-oxopentanoic acid + Thiamin diphosphate => 2-Methyl-1-hydroxybutyl-ThPP. (S)-3-Methyl-2-oxopentanoic acid + Thiamin diphosphate <=> 2-Methyl-1-hydroxybutyl-ThPP + CO2 (R07603, EC 1.2.4.4). Catalysed by 2-oxoisovalerate dehydrogenase E1 component subunit alpha: NWFMUON74_60140; 2-oxoisovalerate dehydrogenase E1 component subunit beta: NWFMUON74_60150; 2-oxoisovalerate dehydrogenase E1 component: NWFMUON74_41640.
Enzyme N6-(lipoyl)lysine + 2-Methyl-1-hydroxybutyl-ThPP => [Dihydrolipoyllysine-residue (2-methylpropanoyl)transferase] S-(2-methylbutanoyl)dihydrolipoyllysine + Thiamin diphosphate. 2-Methyl-1-hydroxybutyl-ThPP + Enzyme N6-(lipoyl)lysine <=> [Dihydrolipoyllysine-residue (2-methylpropanoyl)transferase] S-(2-methylbutanoyl)dihydrolipoyllysine + Thiamin diphosphate (R07604, EC 1.2.4.4). Catalysed by 2-oxoisovalerate dehydrogenase E1 component subunit alpha: NWFMUON74_60140; 2-oxoisovalerate dehydrogenase E1 component subunit beta: NWFMUON74_60150; 2-oxoisovalerate dehydrogenase E1 component: NWFMUON74_41640.
[Dihydrolipoyllysine-residue (2-methylpropanoyl)transferase] S-(2-methylbutanoyl)dihydrolipoyllysine => (S)-2-Methylbutanoyl-CoA + Enzyme N6-(dihydrolipoyl)lysine. (S)-2-Methylbutanoyl-CoA + Enzyme N6-(dihydrolipoyl)lysine <=> CoA + [Dihydrolipoyllysine-residue (2-methylpropanoyl)transferase] S-(2-methylbutanoyl)dihydrolipoyllysine (R03174, EC 2.3.1.168). Catalysed by 2-oxoisovalerate dehydrogenase E2 component (dihydrolipoyl transacylase): NWFMUON74_60160.
(S)-2-Methylbutanoyl-CoA => 2-Methylbut-2-enoyl-CoA. (S)-2-Methylbutanoyl-CoA + Acceptor <=> 2-Methylbut-2-enoyl-CoA + Reduced acceptor (R03172, EC 1.3.8.1, 1.3.8.5, 1.3.8.7). Catalysed by butyryl-CoA dehydrogenase: yngJ (NWFMUON74_37200); acyl-CoA dehydrogenase: NWFMUON74_04500, NWFMUON74_15630, NWFMUON74_28090, NWFMUON74_28140, acd_1, NWFMUON74_37710, NWFMUON74_42240, NWFMUON74_43970, NWFMUON74_51040, fadE13; short-chain 2-methylacyl-CoA dehydrogenase: NWFMUON74_64330.
2-Methylbut-2-enoyl-CoA => (2S,3S)-3-Hydroxy-2-methylbutanoyl-CoA. (2S,3S)-3-Hydroxy-2-methylbutanoyl-CoA <=> 2-Methylbut-2-enoyl-CoA + H2O (R04204, EC 4.2.1.17). Catalysed by enoyl-CoA hydratase: NWFMUON74_19320, NWFMUON74_25360, NWFMUON74_60010; 3-hydroxyacyl-CoA dehydrogenase / enoyl-CoA hydratase / 3-hydroxybutyryl-CoA epimerase: NWFMUON74_02710.
(2S,3S)-3-Hydroxy-2-methylbutanoyl-CoA <=> 2-Methylacetoacetyl-CoA. (2S,3S)-3-Hydroxy-2-methylbutanoyl-CoA + NAD+ <=> 2-Methylacetoacetyl-CoA + NADH + H+ (R04203, EC 1.1.1.35). Catalysed by 3-hydroxyacyl-CoA dehydrogenase / enoyl-CoA hydratase / 3-hydroxybutyryl-CoA epimerase: NWFMUON74_02710.
2-Methylacetoacetyl-CoA => Propanoyl-CoA + Acetyl-CoA. Propanoyl-CoA + Acetyl-CoA <=> CoA + 2-Methylacetoacetyl-CoA (R00927, EC 2.3.1.16). Catalysed by acetyl-CoA acyltransferase: fadA6 (NWFMUON74_05120), NWFMUON74_05260, NWFMUON74_13600, NWFMUON74_28130, NWFMUON74_50860, fadA (NWFMUON74_58400), NWFMUON74_62440, NWFMUON74_70080, atoB (NWFMUON74_27940), NWFMUON74_70760.
Acetyl-CoA <=> Acetoacetyl-CoA. 2 Acetyl-CoA <=> CoA + Acetoacetyl-CoA (R00238, EC 2.3.1.16, 2.3.1.9). Catalysed by acetyl-CoA C-acetyltransferase: fadA6, NWFMUON74_05260, NWFMUON74_02700, ltp3 (NWFMUON74_05300), NWFMUON74_10980, atoB, NWFMUON74_28680, NWFMUON74_33080, NWFMUON74_50880, NWFMUON74_57870, NWFMUON74_59450, fadA2 (NWFMUON74_69180), NWFMUON74_70760; acetyl-CoA acyltransferase: fadA6, NWFMUON74_05260, NWFMUON74_13600, NWFMUON74_28130, NWFMUON74_50860, fadA, NWFMUON74_62440, NWFMUON74_70080, atoB, NWFMUON74_70760.
[Dihydrolipoyllysine-residue (2-methylpropanoyl)transferase] S-(2-methylpropanoyl)dihydrolipoyllysine => 2-Methylpropanoyl-CoA + Enzyme N6-(dihydrolipoyl)lysine. 2-Methylpropanoyl-CoA + Enzyme N6-(dihydrolipoyl)lysine <=> CoA + [Dihydrolipoyllysine-residue (2-methylpropanoyl)transferase] S-(2-methylpropanoyl)dihydrolipoyllysine (R02662, EC 2.3.1.168). Catalysed by 2-oxoisovalerate dehydrogenase E2 component (dihydrolipoyl transacylase): NWFMUON74_60160.
2-Methylpropanoyl-CoA => 2-Methylprop-2-enoyl-CoA. 2-Methylpropanoyl-CoA + Acceptor <=> 2-Methylprop-2-enoyl-CoA + Reduced acceptor (R02661, EC 1.3.8.1, 1.3.8.5, 1.3.8.7). Catalysed by butyryl-CoA dehydrogenase: yngJ; acyl-CoA dehydrogenase: NWFMUON74_04500, NWFMUON74_15630, NWFMUON74_28090, NWFMUON74_28140, acd_1, NWFMUON74_37710, NWFMUON74_42240, NWFMUON74_43970, NWFMUON74_51040, fadE13; short-chain 2-methylacyl-CoA dehydrogenase: NWFMUON74_64330.
2-Methylprop-2-enoyl-CoA => (S)-3-Hydroxyisobutyryl-CoA. 2-Methylprop-2-enoyl-CoA + H2O <=> (S)-3-Hydroxyisobutyryl-CoA (R04224, EC 4.2.1.17). Catalysed by enoyl-CoA hydratase: NWFMUON74_19320, NWFMUON74_25360, NWFMUON74_60010; 3-hydroxyacyl-CoA dehydrogenase / enoyl-CoA hydratase / 3-hydroxybutyryl-CoA epimerase: NWFMUON74_02710.
(S)-Methylmalonate semialdehyde => Methylmalonate. (S)-Methylmalonate semialdehyde + NAD+ + H2O <=> Methylmalonate + NADH + H+ (R03869, EC 1.2.1.3). Catalysed by aldehyde dehydrogenase (NAD+): NWFMUON74_28300, NWFMUON74_28650, NWFMUON74_28820, NWFMUON74_38580.
3-Methylcrotonyl-CoA <=> 3-Hydroxyisovaleryl-CoA. 3-Hydroxyisovaleryl-CoA <=> 3-Methylcrotonyl-CoA + H2O (R04137, EC 4.2.1.17). Catalysed by enoyl-CoA hydratase: NWFMUON74_19320, NWFMUON74_25360, NWFMUON74_60010; 3-hydroxyacyl-CoA dehydrogenase / enoyl-CoA hydratase / 3-hydroxybutyryl-CoA epimerase: NWFMUON74_02710.
Acetoacetate => Acetoacetyl-CoA. ATP + Acetoacetate + CoA <=> AMP + Diphosphate + Acetoacetyl-CoA (R01357, EC 6.2.1.16). Catalysed by acetoacetyl-CoA synthetase: NWFMUON74_64300.
L-Valine <=> 3-Methyl-2-oxobutanoic acid. L-Valine + 2-Oxoglutarate <=> 3-Methyl-2-oxobutanoic acid + L-Glutamate (R01214, EC 2.6.1.42). Catalysed by branched-chain amino acid aminotransferase: ilvE.
2-Methyl-3-oxopropanoate => Propanoyl-CoA. 2-Methyl-3-oxopropanoate + CoA + NAD+ <=> Propanoyl-CoA + CO2 + NADH + H+ (R00922, EC 1.2.1.27). Catalysed by malonate-semialdehyde dehydrogenase (acetylating) / methylmalonate-semialdehyde dehydrogenase: mmsA (NWFMUON74_22500).
L-Isoleucine <=> (S)-3-Methyl-2-oxopentanoic acid. L-Isoleucine + 2-Oxoglutarate <=> (S)-3-Methyl-2-oxopentanoic acid + L-Glutamate (R02199, EC 2.6.1.42). Catalysed by branched-chain amino acid aminotransferase: ilvE.

Compounds on the reference map, across all species
Acetyl-CoA; Thiamin diphosphate; Succinyl-CoA; Propanoyl-CoA; L-Leucine; 3-Methyl-2-oxobutanoic acid; Acetoacetate; L-Valine; 4-Methyl-2-oxopentanoate; Acetoacetyl-CoA; 2-Methyl-3-oxopropanoate; (S)-3-Hydroxy-3-methylglutaryl-CoA; L-Isoleucine; 2-Methylpropanoyl-CoA; (S)-3-Methyl-2-oxopentanoic acid; (S)-Methylmalonyl-CoA; (R)-3-Amino-2-methylpropanoate; (R)-Methylmalonyl-CoA; Methylmalonate; 3-Methylbutanoyl-CoA; 3-Methylcrotonyl-CoA; 3-Methylglutaconyl-CoA; L-3-Aminoisobutanoate; 2-Methylacetoacetyl-CoA; 2-Methylbut-2-enoyl-CoA; 2-Methylprop-2-enoyl-CoA; (2S,3S)-3-Hydroxy-2-methylbutanoyl-CoA; Branched chain fatty acid; 3-Hydroxyisovaleryl-CoA; (S)-3-Hydroxyisobutyryl-CoA; (S)-3-Hydroxyisobutyrate; (S)-Methylmalonate semialdehyde; Enzyme N6-(lipoyl)lysine; Enzyme N6-(dihydrolipoyl)lysine; 3-Methyl-1-hydroxybutyl-ThPP; [Dihydrolipoyllysine-residue (2-methylpropanoyl)transferase] S-(3-methylbutanoyl)dihydrolipoyllysine; 2-Methyl-1-hydroxypropyl-ThPP; [Dihydrolipoyllysine-residue (2-methylpropanoyl)transferase] S-(2-methylpropanoyl)dihydrolipoyllysine; 2-Methyl-1-hydroxybutyl-ThPP; [Dihydrolipoyllysine-residue (2-methylpropanoyl)transferase] S-(2-methylbutanoyl)dihydrolipoyllysine; (S)-2-Methylbutanoyl-CoA; 3-Hydroxyisovalerate

Modules complete in this genome
Propanoyl-CoA metabolism, propanoyl-CoA => succinyl-CoA (M00741)

Related pathways
Citrate cycle (TCA cycle); Pyrimidine metabolism; Valine, leucine and isoleucine biosynthesis; Propanoate metabolism; Terpenoid backbone biosynthesis; Biosynthesis of type II polyketide backbone
